# Amino acid metabolism > biosynthesis > glutamate family > histidine > histidinol dehydrogenase

Organism: Chondrus crispus
Source: MapMan bin assignment (Mercator4 X4, Ensembl Plants 39)

Genes assigned to this bin (1):
- CHC_T00008451001 (histidinol dehydrogenase)

Identifier: 4.1.1.2.9
Parent bin: Amino acid metabolism > biosynthesis > glutamate family > histidine
